CDP-diacylglycerol biosynthesis in Marinobacter pelagius

Class: Phospholipid metabolism. Proteins placed by automatic annotation (unreviewed entries).

Sub-pathway: CDP-diacylglycerol from sn-glycerol 3-phosphate
Step 1 of 3: glycerol-3-phosphate 1-O-acyltransferase (EC 2.3.1.15). Genes: plsB (SAMN04487961_2774, A0A1I4Y331)
  sn-glycerol 3-phosphate + an acyl-CoA = a 1-acyl-sn-glycero-3-phosphate + CoA [RHEA:15325]
Step 2 of 3: 1-acylglycerol-3-phosphate O-acyltransferase (EC 2.3.1.51). Genes: SAMN04487961_0804 (A0A1I4S2Y0)
  a 1-acyl-sn-glycero-3-phosphate + an acyl-CoA = a 1,2-diacyl-sn-glycero-3-phosphate + CoA [RHEA:19709]
Step 3 of 3: phosphatidate cytidylyltransferase (EC 2.7.7.41). Genes: SAMN04487961_2611 (A0A1I4XIQ9)
  a 1,2-diacyl-sn-glycero-3-phosphate + CTP + H(+) = a CDP-1,2-diacyl-sn-glycerol + diphosphate [RHEA:16229]
